CTHRC1
Organism: Ovis aries

Receptors in cell-cell communication lists:
FZD3: listed by ConnectomeDB2025; inferred from the human pair; PMID 18606138
FZD5: listed by ConnectomeDB2025; inferred from the human pair; PMID 18606138
FZD6: listed by ConnectomeDB2025; inferred from the human pair; PMID 18606138
ROR2: listed by ConnectomeDB2025; inferred from the human pair; PMID 18606138